7,8-dihydroneopterin triphosphate biosynthesis in Ancrocorticia populi

Class: Cofactor biosynthesis. Proteins placed by automatic annotation (unreviewed entries).

Sub-pathway: 7,8-dihydroneopterin triphosphate from GTP
Step 1 of 1: GTP cyclohydrolase I (EC 3.5.4.16). Genes: folE (DD236_07720, A0A2V1K974)
  GTP + H2O = 7,8-dihydroneopterin 3'-triphosphate + formate + H(+) [RHEA:17473]
